Organism: Oryza sativa ssp. indica
Source: MapMan bin assignment (PLAZA 5.0)

Genes assigned to this bin (14):
OsR498G0100455300.01, OsR498G0100642500.01, OsR498G0100643300.01, OsR498G0101643100.01, OsR498G0101944100.01, OsR498G0203391700.01, OsR498G0407505200.01, OsR498G0511223000.01, OsR498G0714159000.01, OsR498G1119593800.01, OsR498G1119594300.01, OsR498G1221059800.01, OsR498G1221704500.01, OsR498G1221704700.01

MapMan bin: Phytohormone action > auxin > biosynthesis > indole-3-pyruvic acid (IPyA) pathway > flavin-dependent monooxygenase (YUCCA)
Identifier: 11.2.1.1.2
Parent bin: Phytohormone action > auxin > biosynthesis > indole-3-pyruvic acid (IPyA) pathway
